5-methoxycarbonylmethyl-2-thiouridine-tRNA biosynthesis in Grus americana

Class: tRNA modification. Proteins placed by automatic annotation (unreviewed entries).

Member: tRNA carboxymethyluridine synthase (EC 2.3.1.311). Genes: Elp3 (GRUAME_R13597, A0A850TJ61)
  uridine(34) in tRNA + acetyl-CoA + S-adenosyl-L-methionine + H2O = 5-(carboxymethyl)uridine(34) in tRNA + 5'-deoxyadenosine + L-methionine + CoA + 2 H(+) [RHEA:61020]
Other members. Genes: Elp1 (GRUAME_R10752, A0A850TCQ4), Urm1 (GRUAME_R04707, A0A850TQJ9), Elp4 (GRUAME_R05669, A0A850TUT0), Elp6 (GRUAME_R13912, A0A850U0J6)
